Organism: Gigaspora margarita. Proteins placed by automatic annotation (unreviewed entries).

Sub-pathway: (S)-lactate from pyruvate
Step 1 of 1: L-lactate dehydrogenase (EC 1.1.1.27). Genes: F8M41_001637 (A0A8H3XGM3)
  (S)-lactate + NAD(+) = pyruvate + NADH + H(+) [RHEA:23444]

Not placed at a step:
Other members. Genes: F8M41_001637 (A0A8H3XEU9)

Pathway: pyruvate fermentation to lactate (fermentation) in Gigaspora margarita.
